MapMan bin: RNA biosynthesis > RNA polymerase II-dependent transcription > transcription co-activation > MEDIATOR complex > regulatory kinase module
Species: Gossypium hirsutum
Database: MapMan bin assignment (PLAZA 5.0)
Identifier: 15.3.4.4.4
Parent bin: RNA biosynthesis > RNA polymerase II-dependent transcription > transcription co-activation > MEDIATOR complex
Child terms with annotated genes: RNA biosynthesis > RNA polymerase II-dependent transcription > transcription co-activation > MEDIATOR complex > regulatory kinase module > component MED12 (4); RNA biosynthesis > RNA polymerase II-dependent transcription > transcription co-activation > MEDIATOR complex > regulatory kinase module > component MED13 (2); RNA biosynthesis > RNA polymerase II-dependent transcription > transcription co-activation > MEDIATOR complex > regulatory kinase module > component CDK8 (4); RNA biosynthesis > RNA polymerase II-dependent transcription > transcription co-activation > MEDIATOR complex > regulatory kinase module > component CycC (4)

RNA biosynthesis > RNA polymerase II-dependent transcription > transcription co-activation > MEDIATOR complex > regulatory kinase module > component MED12 (4):
- Gohir.A11G088900
- Gohir.A12G108900
- Gohir.D11G093200
- Gohir.D12G111900

RNA biosynthesis > RNA polymerase II-dependent transcription > transcription co-activation > MEDIATOR complex > regulatory kinase module > component MED13 (2):
- Gohir.A08G227900
- Gohir.D08G248200

RNA biosynthesis > RNA polymerase II-dependent transcription > transcription co-activation > MEDIATOR complex > regulatory kinase module > component CDK8 (4):
- Gohir.D09G184000
- Gohir.A13G011200
- Gohir.A09G189200
- Gohir.D13G011900

RNA biosynthesis > RNA polymerase II-dependent transcription > transcription co-activation > MEDIATOR complex > regulatory kinase module > component CycC (4):
Gohir.A07G092400, Gohir.A11G140100, Gohir.D07G096900, Gohir.D11G146500
